Pyruvate oxidation in Pantoea ananatis LMG 20103

Genome GCF_000025405.2 (Gammaproteobacteria); 4 of 10 orthologous groups present.

- AceF, Pyruvate/2-oxoglutarate dehydrogenase complex, dihydrolipoamide acyltransferase (E2) component (COG0508; EC 2.3.1.12): PANA_RS03835 (WP_013024638.1, 632 aa), PANA_RS06045 (WP_013025064.1, 407 aa)
- PflD, Pyruvate-formate lyase (COG1882; EC 2.3.1.54): PANA_RS06890 (WP_013025234.1, 760 aa)
- AceE, Pyruvate dehydrogenase complex, dehydrogenase (E1) component (COG2609; EC 1.2.4.1): PANA_RS03830 (WP_013024637.1, 888 aa)
- PDC1, TPP-dependent 2-oxoacid decarboxylase, includes indolepyruvate decarboxylase (COG3961; EC 4.1.1.1): PANA_RS13910 (WP_041457742.1, 550 aa)
Not found in this genome: AcoB (COG0022), PorA (COG0674), PorB (COG1013), PorG (COG1014), AcoA (COG1071), PorD (COG1144)
